EMBL GEMs Aneurinibacillus thermoaerophilus L 420 91: Transport
Organism: Aneurinibacillus thermoaerophilus L 420 91
78 reactions and 94 genes.
The model file names no subsystems; reactions are grouped by the subsystem or pathway that their identifiers have in BiGG, VMH, KEGG or MetaCyc, so a group may be only a fragment of its pathway.

1. 2 Phosphoglycolate transport inout via proton symport
   H+ [extracellular space] + 2-Phosphoglycolate [extracellular space] ⇌ 2-Phosphoglycolate [cytosol] + H+ [cytosol]

2. 6 Phospho D gluconate transport inout via proton symport
   H+ [extracellular space] + 6-Phospho-D-gluconate [extracellular space] ⇌ 6-Phospho-D-gluconate [cytosol] + H+ [cytosol]

3. L arabinitol transport via passive diffusion
   L Arabinitol [extracellular space] ⇌ L Arabinitol [cytosol]

4. L-alanine transport via ABC system
   ATP [cytosol] + H2O [cytosol] + L-Alanine [extracellular space] → ADP [cytosol] + L-Alanine [cytosol] + H+ [cytosol] + Phosphate [cytosol]
   Genes: K3F53_RS02625 [WP_057899942_1] and K3F53_RS02610 [WP_057899945_1] and K3F53_RS02605 [WP_057899946_1] and WP_082706209.1 and WP_091260587.1

5. L-arabinose transport via proton symport
   L-Arabinose [extracellular space] + H+ [extracellular space] ⇌ L-Arabinose [cytosol] + H+ [cytosol]
   Genes: K3F53_RS18430 [WP_057897265_1]

6. L aspartate reversible transport via proton symport
   L-Aspartate [extracellular space] + H+ [extracellular space] ⇌ L-Aspartate [cytosol] + H+ [cytosol]
   Genes: K3F53_RS09695 [WP_057898784_1]

7. Beta Alanine transport in via proton symport
   Beta-Alanine [extracellular space] + H+ [extracellular space] → Beta-Alanine [cytosol] + H+ [cytosol]
   Genes: K3F53_RS06100 [WP_082706196_1]

8. R R  butanediol transport
   R R 2 3 Butanediol [cytosol] ⇌ R R 2 3 Butanediol [extracellular space]

9. Calcium efflux  via ABC system, EC 3.6.3, 3.6.3.8
   ATP [cytosol] + Calcium [cytosol] + H2O [cytosol] → ADP [cytosol] + H+ [cytosol] + Phosphate [cytosol] + Calcium [extracellular space]
   Genes: K3F53_RS11980 [WP_057898339_1]

10. Calcium transport inout via proton antiporter
   Calcium [cytosol] + H+ [extracellular space] ⇌ H+ [cytosol] + Calcium [extracellular space]
   Genes: WP_091260392.1

11. Cadmium transport out via ABC system, EC 3.6.3.46
   ATP [cytosol] + Cadmium [cytosol] + H2O [cytosol] → ADP [cytosol] + H+ [cytosol] + Phosphate [cytosol] + Cadmium [extracellular space]
   Genes: WP_091260129.1 or WP_091260386.1

12. Cadminum transport out via antiport
   Cadmium [cytosol] + H+ [extracellular space] + Potassium [extracellular space] → H+ [cytosol] + Potassium [cytosol] + Cadmium [extracellular space]
   Genes: WP_091261097.1

13. Citrate transport in via Ni complex
   Citrate [extracellular space] + H+ [extracellular space] + Nickel [extracellular space] → Citrate [cytosol] + H+ [cytosol] + Nickel [cytosol]

14. Cobalt transport via ABC system
   ATP [cytosol] + H2O [cytosol] + Co2+ [extracellular space] → ADP [cytosol] + Co2+ [cytosol] + H+ [cytosol] + Phosphate [cytosol]
   Genes: (K3F53_RS09900 [WP_057898750_1] and WP_091260008.1) or (WP_057897195.1 and K3F53_RS00205 [WP_091260642_1] and WP_091260644.1) or (K3F53_RS01300 [WP_057900120_1] and K3F53_RS01295 [WP_057900121_1] and WP_091260768.1)

15. Copper export via ATPase, EC 3.6.3.4
   ATP [cytosol] + Cu2+ [cytosol] + H2O [cytosol] → ADP [cytosol] + H+ [cytosol] + Phosphate [cytosol] + Cu2+ [extracellular space]
   Genes: WP_091260196.1

16. Cytidine transport in via proton symport
   Cytidine [extracellular space] + H+ [extracellular space] → Cytidine [cytosol] + H+ [cytosol]
   Genes: K3F53_RS15600 [WP_057897734_1]

17. D-alanine transport via proton symport
   D-Alanine [extracellular space] + H+ [extracellular space] ⇌ D-Alanine [cytosol] + H+ [cytosol]
   Genes: K3F53_RS07860 [WP_057899082_1] or K3F53_RS01560 [WP_057900095_1]

18. Dodecanoate transport via proton symport
   Dodecanoate (n-C12:0) [periplasm] + H+ [periplasm] → Dodecanoate (n-C12:0) [cytosol] + H+ [cytosol]

19. Dipeptide transport via ABC system  cgly
   ATP [cytosol] + H2O [cytosol] + Cys-Gly [extracellular space] → ADP [cytosol] + Cys-Gly [cytosol] + H+ [cytosol] + Phosphate [cytosol]
   Genes: WP_057899397.1 and K3F53_RS06010 [WP_057899398_1] and K3F53_RS06020 [WP_091259957_1] and WP_091259959.1

20. D-serine transport via proton symport
   H+ [extracellular space] + D-Serine [extracellular space] ⇌ H+ [cytosol] + D-Serine [cytosol]
   Genes: K3F53_RS01560 [WP_057900095_1]

21. Ethanolamine transport inout via proton symport
   Ethanolamine [extracellular space] + H+ [extracellular space] → Ethanolamine [cytosol] + H+ [cytosol]
   Genes: WP_091259867.1

22. Iron (II) transport via ABC system
   ATP [cytosol] + H2O [cytosol] + Fe2+ [extracellular space] → ADP [cytosol] + Fe2+ [cytosol] + H+ [cytosol] + Phosphate [cytosol]
   Genes: obgE [WP_091260091_1] or WP_091260999.1 or (WP_057900060.1 and K3F53_RS01840 [WP_057900061_1]) or (K3F53_RS10165 [WP_057898705_1] and K3F53_RS10160 [WP_057898706_1] and WP_091260038.1)

23. Iron  III  dicitrate transport via ABC system
   ATP [cytosol] + H2O [cytosol] + 2 Citrate [extracellular space] + Fe3+ [extracellular space] → ADP [cytosol] + 2 Citrate [cytosol] + Fe3+ [cytosol] + H+ [cytosol] + Phosphate [cytosol]
   Genes: WP_057899089.1 and K3F53_RS07815 [WP_057899090_1] and K3F53_RS07825 [WP_057900351_1]

24. Fumarate reversible transport via symport
   Fumarate [extracellular space] + H+ [extracellular space] ⇌ Fumarate [cytosol] + H+ [cytosol]
   Genes: K3F53_RS13560 [WP_057900250_1]

25. Galactitol transport via PEP:Pyr PTS
   Phosphoenolpyruvate [cytosol] + Galactitol [extracellular space] → Galactitol 1-phosphate [cytosol] + Pyruvate [cytosol]

26. D-galacturonate transport via proton symport, reversible
   D-Galacturonate [extracellular space] + H+ [extracellular space] ⇌ D-Galacturonate [cytosol] + H+ [cytosol]
   Genes: K3F53_RS13120 [WP_057898142_1]

27. D-glucose transport via PEP:Pyr PTS
   Phosphoenolpyruvate [cytosol] + D-Glucose [extracellular space] → D-Glucose 6-phosphate [cytosol] + Pyruvate [cytosol]
   Genes: WP_057899329.1 and K3F53_RS06205 [WP_057899361_1] and WP_091259932.1

28. D-glucuronate transport via proton symport, reversible
   D-Glucuronate [extracellular space] + H+ [extracellular space] ⇌ D-Glucuronate [cytosol] + H+ [cytosol]
   Genes: K3F53_RS13120 [WP_057898142_1]

29. L-glutamine transport via ABC system, EC 3.6.3.21
   ATP [cytosol] + H2O [cytosol] + L-Glutamine [extracellular space] → ADP [cytosol] + L-Glutamine [cytosol] + H+ [cytosol] + Phosphate [cytosol]
   Genes: K3F53_RS18255 [WP_057897292_1] and K3F53_RS18245 [WP_057897294_1] and K3F53_RS18240 [WP_057897295_1] and WP_091260545.1

30. L-glutamate transport via ABC system, EC 3.6.3.21
   ATP [cytosol] + H2O [cytosol] + L-Glutamate [extracellular space] → ADP [cytosol] + L-Glutamate [cytosol] + H+ [cytosol] + Phosphate [cytosol]
   Genes: K3F53_RS13850 [WP_057898019_1] and WP_057900209.1

31. L glutamate transport via proton symport  reversible
   L-Glutamate [extracellular space] + H+ [extracellular space] ⇌ L-Glutamate [cytosol] + H+ [cytosol]
   Genes: K3F53_RS09695 [WP_057898784_1] or WP_057900467.1

32. Na+/glutamate symport
   L-Glutamate [extracellular space] + Sodium [extracellular space] → L-Glutamate [cytosol] + Sodium [cytosol]
   Genes: K3F53_RS09695 [WP_057898784_1] or WP_091261091.1

33. Glycerol 3 phosphate transport in via proton symport
   Glycerol 3-phosphate [extracellular space] + H+ [extracellular space] → Glycerol 3-phosphate [cytosol] + H+ [cytosol]
   Genes: WP_091260770.1

34. Glycine betaine transport via proton symport, reversible
   Glycine betaine [extracellular space] + H+ [extracellular space] ⇌ Glycine betaine [cytosol] + H+ [cytosol]
   Genes: K3F53_RS17410 [WP_057900206_1]

35. Sn-Glycerol 3-phosphate transport via ABC system, EC 3.6.3.20
   ATP [cytosol] + H2O [cytosol] + Glycerol 3-phosphate [extracellular space] → ADP [cytosol] + Glycerol 3-phosphate [cytosol] + H+ [cytosol] + Phosphate [cytosol]
   Genes: K3F53_RS18320 [WP_057897282_1] and K3F53_RS18310 [WP_057897283_1] and K3F53_RS18315 [WP_057900195_1]

36. Glycerol transport via uniport (facilitated diffusion)
   Glycerol [extracellular space] → Glycerol [cytosol]
   Genes: K3F53_RS01090 [WP_057900157_1]

37. Hexadecanoate transport via proton symport
   H+ [periplasm] + Hexadecanoate (n-C16:0) [periplasm] → H+ [cytosol] + Hexadecanoate (n-C16:0) [cytosol]
   Genes: WP_091260461.1

38. Hexanesulfonate transport via ABC system
   ATP [cytosol] + H2O [cytosol] + Hexanesulfonate [extracellular space] → ADP [cytosol] + H+ [cytosol] + Phosphate [cytosol] + Hexanesulfonate [cytosol]

39. L histidine reversible transport via proton symport
   H+ [extracellular space] + L-Histidine [extracellular space] ⇌ H+ [cytosol] + L-Histidine [cytosol]
   Genes: WP_057897656.1

40. L-isoleucine transport via ABC system
   ATP [cytosol] + H2O [cytosol] + L-Isoleucine [extracellular space] → ADP [cytosol] + H+ [cytosol] + L-Isoleucine [cytosol] + Phosphate [cytosol]
   Genes: K3F53_RS02625 [WP_057899942_1] and K3F53_RS02610 [WP_057899945_1] and K3F53_RS02605 [WP_057899946_1] and WP_082706209.1 and WP_091260587.1

41. L isoleucine reversible transport via proton symport
   H+ [extracellular space] + L-Isoleucine [extracellular space] ⇌ H+ [cytosol] + L-Isoleucine [cytosol]
   Genes: WP_057898166.1 or WP_091260606.1

42. Potassium ABC transporter, EC 3.6.3.12
   ATP [cytosol] + H2O [cytosol] + Potassium [extracellular space] → ADP [cytosol] + H+ [cytosol] + Potassium [cytosol] + Phosphate [cytosol]
   Genes: WP_057898225.1 and WP_091261129.1 and WP_091261148.1

43. L-leucine transport via ABC system
   ATP [cytosol] + H2O [cytosol] + L-Leucine [extracellular space] → ADP [cytosol] + H+ [cytosol] + L-Leucine [cytosol] + Phosphate [cytosol]
   Genes: K3F53_RS02625 [WP_057899942_1] and K3F53_RS02610 [WP_057899945_1] and K3F53_RS02605 [WP_057899946_1] and WP_082706209.1 and WP_091260587.1

44. L leucine reversible transport via proton symport
   H+ [extracellular space] + L-Leucine [extracellular space] ⇌ H+ [cytosol] + L-Leucine [cytosol]
   Genes: WP_057898166.1 or WP_091260606.1

45. L lysine transport out via proton antiport reversible
   L-Lysine [cytosol] + H+ [extracellular space] → H+ [cytosol] + L-Lysine [extracellular space]
   Genes: K3F53_RS08980 [WP_057898893_1] or WP_091260936.1

46. Malate HNa lactate antiporter
   L-Lactate [cytosol] + Sodium [cytosol] + 2 H+ [extracellular space] + L-Malate [extracellular space] → 2 H+ [cytosol] + L-Malate [cytosol] + L-Lactate [extracellular space] + Sodium [extracellular space]
   Genes: nhaC [WP_057900222_1]

47. L malate reversible transport via proton symport
   H+ [extracellular space] + L-Malate [extracellular space] ⇌ H+ [cytosol] + L-Malate [cytosol]
   Genes: K3F53_RS13560 [WP_057900250_1]

48. Na+/malate symporter
   L-Malate [extracellular space] + Sodium [extracellular space] → L-Malate [periplasm] + Sodium [periplasm]

49. MAN1P transport inout via proton symport
   H+ [extracellular space] + D-Mannose 1-phosphate [extracellular space] ⇌ H+ [cytosol] + D-Mannose 1-phosphate [cytosol]

50. L-methionine transport via ABC system
   ATP [cytosol] + H2O [cytosol] + L-Methionine [extracellular space] → ADP [cytosol] + H+ [cytosol] + L-Methionine [cytosol] + Phosphate [cytosol]
   Genes: (K3F53_RS10625 [WP_057898575_1] and K3F53_RS10620 [WP_057898576_1] and WP_082706202.1) or (K3F53_RS10625 [WP_057898575_1] and K3F53_RS04420 [WP_057899654_1] and K3F53_RS03725 [WP_057899770_1])

51. L methionine S oxide transport via ABC system
   ATP [cytosol] + H2O [cytosol] + L Methionine S oxide [extracellular space] → ADP [cytosol] + H+ [cytosol] + Phosphate [cytosol] + L Methionine S oxide [cytosol]
   Genes: K3F53_RS10625 [WP_057898575_1] and K3F53_RS04420 [WP_057899654_1] and K3F53_RS03725 [WP_057899770_1]

52. Magnesium transport in/out via permease (no H+)
   Magnesium [extracellular space] → Magnesium [cytosol]
   Genes: corA [WP_057897927_1] or corA [WP_057899871_1]

53. Manganese transport via ABC system, EC 3.6.3.35
   ATP [cytosol] + H2O [cytosol] + Mn2+ [extracellular space] → ADP [cytosol] + H+ [cytosol] + Mn2+ [cytosol] + Phosphate [cytosol]
   Genes: K3F53_RS01865 [WP_057900055_1] and K3F53_RS01860 [WP_057900056_1]

54. Molybdate transport via ABC system, EC 3.6.3.29
   ATP [cytosol] + H2O [cytosol] + Molybdate [extracellular space] → ADP [cytosol] + H+ [cytosol] + Molybdate [cytosol] + Phosphate [cytosol]
   Genes: (modB [WP_057897600_1] and WP_091260880.1 and WP_091260882.1) or (modB [WP_057897600_1] and WP_091260880.1 and WP_091260882.1 and WP_091260884.1)

55. Sodium proton antiporter (H:NA is 2)
   Sodium [cytosol] + 2 H+ [extracellular space] → 2 H+ [cytosol] + Sodium [extracellular space]
   Genes: K3F53_RS08520 [WP_082706002_1]

56. Ammonia ireversible transport (periplasm)
   H+ [periplasm] + Ammonium [periplasm] → H+ [cytosol] + Ammonium [cytosol]
   Genes: WP_057899511.1

57. O-antigen unit (O5) translocase
   H+ [periplasm] + Undecaprenyl diphosphate galactose-rhamnose-mannose-abequose-acetyl [cytosol] → H+ [cytosol] + Undecaprenyl diphosphate galactose-rhamnose-mannose-abequose-acetyl [periplasm]

58. O-antigen unit (O5) translocase
   Undecaprenyl diphosphate galactose-rhamnose-mannose-abequose-acetyl [periplasm] → Undecaprenyl diphosphate galactose-rhamnose-mannose-abequose-acetyl [extracellular space]

59. Octadecenoate transport via proton symport
   H+ [periplasm] + Octadecenoate (n-C18:1) [periplasm] → H+ [cytosol] + Octadecenoate (n-C18:1) [cytosol]

60. PACt2r
   H+ [extracellular space] + Phenylacetic acid [extracellular space] ⇌ H+ [cytosol] + Phenylacetic acid [cytosol]

61. Phosphate transport via ABC system, EC 3.6.3.27
   ATP [cytosol] + H2O [cytosol] + Phosphate [extracellular space] → ADP [cytosol] + H+ [cytosol] + 2 Phosphate [cytosol]
   Genes: WP_082706130.1

62. Phosphate transport in/out via three Na+ symporter
   3 Sodium [extracellular space] + Phosphate [extracellular space] → 3 Sodium [cytosol] + Phosphate [cytosol]
   Genes: K3F53_RS13540 [WP_057898076_1]

63. O Phospho L serine transport in via proton symport
   H+ [extracellular space] + O-Phospho-L-serine [extracellular space] ⇌ H+ [cytosol] + O-Phospho-L-serine [cytosol]

64. Raffinose transport in via proton symport
   H+ [extracellular space] + Raffinose [extracellular space] → H+ [cytosol] + Raffinose [cytosol]

65. Riboflavin transport in via proton symport
   H+ [extracellular space] + Riboflavin [extracellular space] → H+ [cytosol] + Riboflavin [cytosol]
   Genes: K3F53_RS08000 [WP_057899053_1]

66. Sulfate transport in via proton symport
   H+ [extracellular space] + Sulfate [extracellular space] → H+ [cytosol] + Sulfate [cytosol]
   Genes: K3F53_RS03320 [WP_057899816_1] or WP_057900386.1

67. Sulfur diffusion
   Sulfur [extracellular space] ⇌ Sulfur [cytosol]
   Genes: none (spontaneous)

68. Sucrose transport via PEP:Pyr PTS
   Phosphoenolpyruvate [cytosol] + Sucrose [extracellular space] → Pyruvate [cytosol] + Sucrose 6-phosphate [cytosol]

69. Thymidine transport in via proton symport
   H+ [extracellular space] + Thymidine [extracellular space] → H+ [cytosol] + Thymidine [cytosol]
   Genes: K3F53_RS15600 [WP_057897734_1]

70. Uracil transport in via proton symport
   H+ [extracellular space] + Uracil [extracellular space] → H+ [cytosol] + Uracil [cytosol]
   Genes: WP_057898329.1

71. Urate permease
   H+ [extracellular space] + Urate [extracellular space] ⇌ H+ [cytosol] + Urate [cytosol]
   Genes: K3F53_RS15380 [WP_082705877_1]

72. L-valine transport via ABC system
   ATP [cytosol] + H2O [cytosol] + L-Valine [extracellular space] → ADP [cytosol] + H+ [cytosol] + Phosphate [cytosol] + L-Valine [cytosol]
   Genes: K3F53_RS02625 [WP_057899942_1] and K3F53_RS02610 [WP_057899945_1] and K3F53_RS02605 [WP_057899946_1] and WP_082706209.1 and WP_091260587.1

73. L valine reversible transport via proton symport
   H+ [extracellular space] + L-Valine [extracellular space] ⇌ H+ [cytosol] + L-Valine [cytosol]
   Genes: WP_057898166.1 or WP_091260606.1

74. Xanthine transport in via proton symport
   H+ [extracellular space] + Xanthine [extracellular space] → H+ [cytosol] + Xanthine [cytosol]
   Genes: K3F53_RS15380 [WP_082705877_1]

75. D-ribose transport via ABC system, EC 3.6.3.17
   ATP [cytosol] + H2O [cytosol] + D-Ribose [extracellular space] → ADP [cytosol] + H+ [cytosol] + Phosphate [cytosol] + D-Ribose [cytosol]
   Genes: K3F53_RS04370 [WP_057899662_1] and rbsB [WP_057900407_1] and WP_091259801.1 and WP_091259804.1

76. D ribose transport out via ABC system
   ATP [cytosol] + H2O [cytosol] + D-Ribose [cytosol] → ADP [cytosol] + H+ [cytosol] + Phosphate [cytosol] + D-Ribose [extracellular space]
   Genes: K3F53_RS04370 [WP_057899662_1] and rbsB [WP_057900407_1] and WP_091259801.1 and WP_091259804.1

77. Zinc transport out via antiport
   Zinc [cytosol] + H+ [extracellular space] + Potassium [extracellular space] → H+ [cytosol] + Potassium [cytosol] + Zinc [extracellular space]
   Genes: WP_091261097.1

78. Zinc transport via ABC system, EC 3.6.3.5
   ATP [cytosol] + H2O [cytosol] + Zinc [extracellular space] → ADP [cytosol] + H+ [cytosol] + Phosphate [cytosol] + Zinc [cytosol]
   Genes: K3F53_RS01865 [WP_057900055_1] and K3F53_RS01860 [WP_057900056_1]